A KEGG organism pathway
Organism: Magallana angulata (Portugese oyster) (Eukaryotes > Animals > other Protostomes > Mollusks)
Derived from the reference map by orthology, which does not show that the pathway is active here.

Reaction sequence 1:
1) Pyruvate + Thiamin diphosphate => 2-(alpha-Hydroxyethyl)thiamine diphosphate. Pyruvate + Thiamin diphosphate <=> 2-(alpha-Hydroxyethyl)thiamine diphosphate + CO2 (R00014, EC 1.2.4.1). Catalysed by pyruvate dehydrogenase E1 component subunit alpha: 128185669; pyruvate dehydrogenase E1 component subunit beta: 128161284.
2) 2-(alpha-Hydroxyethyl)thiamine diphosphate + Enzyme N6-(lipoyl)lysine <=> [Dihydrolipoyllysine-residue acetyltransferase] S-acetyldihydrolipoyllysine + Thiamin diphosphate (R03270, EC 1.2.4.1). Catalysed by pyruvate dehydrogenase E1 component subunit alpha: 128185669; pyruvate dehydrogenase E1 component subunit beta: 128161284.
3) [Dihydrolipoyllysine-residue acetyltransferase] S-acetyldihydrolipoyllysine => Acetyl-CoA + Enzyme N6-(dihydrolipoyl)lysine. Acetyl-CoA + Enzyme N6-(dihydrolipoyl)lysine <=> CoA + [Dihydrolipoyllysine-residue acetyltransferase] S-acetyldihydrolipoyllysine (R02569, EC 2.3.1.12). Catalysed by pyruvate dehydrogenase E2 component (dihydrolipoyllysine-residue acetyltransferase): 128155449.
  Alternative to steps 1-3: Pyruvate => Acetyl-CoA. Pyruvate + CoA + NAD+ <=> Acetyl-CoA + CO2 + NADH + H+ (R00209, EC 1.2.1.104). Catalysed by pyruvate dehydrogenase E1 component subunit alpha: 128185669; pyruvate dehydrogenase E1 component subunit beta: 128161284; dihydrolipoyl dehydrogenase: 128159442; pyruvate dehydrogenase E2 component (dihydrolipoyllysine-residue acetyltransferase): 128155449.
4) Enzyme N6-(dihydrolipoyl)lysine <=> Enzyme N6-(lipoyl)lysine. Enzyme N6-(dihydrolipoyl)lysine + NAD+ <=> Enzyme N6-(lipoyl)lysine + NADH + H+ (R07618, EC 1.8.1.4). Catalysed by dihydrolipoyl dehydrogenase: 128159442.

Reaction sequence 2:
1) Glycine + Lipoylprotein <=> [Protein]-S8-aminomethyldihydrolipoyllysine + CO2 (R03425, EC 1.4.4.2). Catalysed by glycine cleavage system P protein (glycine dehydrogenase): 128166587.
2) [Protein]-S8-aminomethyldihydrolipoyllysine + Tetrahydrofolate <=> Dihydrolipoylprotein + 5,10-Methylenetetrahydrofolate + Ammonia (R04125, EC 2.1.2.10). Catalysed by glycine cleavage system T protein (aminomethyltransferase): 128161643.
3) Dihydrolipoylprotein <=> Lipoylprotein. Dihydrolipoylprotein + NAD+ <=> Lipoylprotein + NADH + H+ (R03815, EC 1.8.1.4). Catalysed by dihydrolipoyl dehydrogenase: 128159442.
4) From the substrate of step 2: Glycine + Tetrahydrofolate => Ammonia + 5,10-Methylenetetrahydrofolate. Glycine + Tetrahydrofolate + NAD+ <=> 5,10-Methylenetetrahydrofolate + Ammonia + CO2 + NADH + H+ (R01221, EC 1.4.1.27). Catalysed by glycine cleavage system P protein (glycine dehydrogenase): 128166587; dihydrolipoyl dehydrogenase: 128159442; glycine cleavage system T protein (aminomethyltransferase): 128161643; glycine cleavage system H protein: 128187300.

Reaction sequence 3:
1) Octanoyl-[acp] => [Glycine cleavage system H]-N6-octanoyl-L-lysine. Octanoyl-[acp] + Glycine cleavage system H <=> [Glycine cleavage system H]-N6-octanoyl-L-lysine + Acyl-carrier protein (R12428, EC 2.3.1.181). Catalysed by lipoyl(octanoyl) transferase 2: 128180422.
2) [Glycine cleavage system H]-N6-octanoyl-L-lysine => Dihydrolipoylprotein. [Glycine cleavage system H]-N6-octanoyl-L-lysine + [Fe-S] cluster scaffold protein carrying a [4Fe-4S]2+ cluster + 2 S-Adenosyl-L-methionine + 2 Reduced [2Fe-2S] ferredoxin + 8 H+ <=> Dihydrolipoylprotein + [Fe-S] cluster scaffold protein + 2 Hydrogen sulfide + 4 Fe2+ + 2 L-Methionine + 2 5'-Deoxyadenosine + 2 Oxidized [2Fe-2S] ferredoxin (R12424, EC 2.8.1.8). Catalysed by lipoyl synthase: 128155373.
3) Dihydrolipoylprotein => Enzyme N6-(dihydrolipoyl)lysine. Dihydrolipoylprotein + Lipoyl-carrier protein E2 <=> Glycine cleavage system H + Enzyme N6-(dihydrolipoyl)lysine (R12432, EC 2.3.1.204). Catalysed by lipoyltransferase 1: 128166264.

Reaction sequence 4:
1) Octanoyl-[acp] => [Lipoyl-carrier protein E2]-N6-octanoyl-L-lysine. Octanoyl-[acp] + Lipoyl-carrier protein E2 <=> [Lipoyl-carrier protein E2]-N6-octanoyl-L-lysine + Acyl-carrier protein (R12427, EC 2.3.1.181). Catalysed by lipoyltransferase 1: 128166264.
2) [Lipoyl-carrier protein E2]-N6-octanoyl-L-lysine => Enzyme N6-(dihydrolipoyl)lysine. [Lipoyl-carrier protein E2]-N6-octanoyl-L-lysine + [Fe-S] cluster scaffold protein carrying a [4Fe-4S]2+ cluster + 2 S-Adenosyl-L-methionine + 2 Reduced [2Fe-2S] ferredoxin + 8 H+ <=> Enzyme N6-(dihydrolipoyl)lysine + [Fe-S] cluster scaffold protein + 2 Hydrogen sulfide + 4 Fe2+ + 2 L-Methionine + 2 5'-Deoxyadenosine + 2 Oxidized [2Fe-2S] ferredoxin (R12423, EC 2.8.1.8). Catalysed by lipoyl synthase: 128155373.
3) From the substrate of step 1: Octanoyl-[acp] => [Glycine cleavage system H]-N6-octanoyl-L-lysine. Reaction R12428 (128180422), as in step 1 of reaction sequence 3.
4) [Glycine cleavage system H]-N6-octanoyl-L-lysine => Dihydrolipoylprotein. Reaction R12424 (128155373), as in step 2 of reaction sequence 3.

Further reactions:
  Links Enzyme N6-(dihydrolipoyl)lysine + 2-Methylpropanoyl-CoA and [Dihydrolipoyllysine-residue (2-methylpropanoyl)transferase] S-(2-methylpropanoyl)dihydrolipoyllysine. 2-Methylpropanoyl-CoA + Enzyme N6-(dihydrolipoyl)lysine <=> CoA + [Dihydrolipoyllysine-residue (2-methylpropanoyl)transferase] S-(2-methylpropanoyl)dihydrolipoyllysine (R02662, EC 2.3.1.168). Catalysed by 2-oxoisovalerate dehydrogenase E2 component (dihydrolipoyl transacylase): 128168102, 128168231.
  Links Enzyme N6-(dihydrolipoyl)lysine + (S)-2-Methylbutanoyl-CoA and [Dihydrolipoyllysine-residue (2-methylpropanoyl)transferase] S-(2-methylbutanoyl)dihydrolipoyllysine. (S)-2-Methylbutanoyl-CoA + Enzyme N6-(dihydrolipoyl)lysine <=> CoA + [Dihydrolipoyllysine-residue (2-methylpropanoyl)transferase] S-(2-methylbutanoyl)dihydrolipoyllysine (R03174, EC 2.3.1.168). Catalysed by 2-oxoisovalerate dehydrogenase E2 component (dihydrolipoyl transacylase): 128168102, 128168231.
  Links Enzyme N6-(dihydrolipoyl)lysine + 3-Methylbutanoyl-CoA and [Dihydrolipoyllysine-residue (2-methylpropanoyl)transferase] S-(3-methylbutanoyl)dihydrolipoyllysine. 3-Methylbutanoyl-CoA + Enzyme N6-(dihydrolipoyl)lysine <=> CoA + [Dihydrolipoyllysine-residue (2-methylpropanoyl)transferase] S-(3-methylbutanoyl)dihydrolipoyllysine (R04097, EC 2.3.1.168). Catalysed by 2-oxoisovalerate dehydrogenase E2 component (dihydrolipoyl transacylase): 128168102, 128168231.
  2-Oxoglutarate + Thiamin diphosphate => 3-Carboxy-1-hydroxypropyl-ThPP. 2-Oxoglutarate + Thiamin diphosphate <=> 3-Carboxy-1-hydroxypropyl-ThPP + CO2 (R00621, EC 1.2.4.2). Catalysed by 2-oxoglutarate dehydrogenase E1 component: 128167770.
  3-Carboxy-1-hydroxypropyl-ThPP + Enzyme N6-(lipoyl)lysine <=> [Dihydrolipoyllysine-residue succinyltransferase] S-succinyldihydrolipoyllysine + Thiamin diphosphate (R03316, EC 1.2.4.2). Catalysed by 2-oxoglutarate dehydrogenase E1 component: 128167770.
  Links Thiamin diphosphate + 3-Methyl-2-oxobutanoic acid and 2-Methyl-1-hydroxypropyl-ThPP. 3-Methyl-2-oxobutanoic acid + Thiamin diphosphate <=> 2-Methyl-1-hydroxypropyl-ThPP + CO2 (R07599, EC 1.2.4.4). Catalysed by 2-oxoisovalerate dehydrogenase E1 component subunit alpha: 128177964; 2-oxoisovalerate dehydrogenase E1 component subunit beta: 128184969.
  Links 2-Methyl-1-hydroxypropyl-ThPP + Enzyme N6-(lipoyl)lysine and Thiamin diphosphate + [Dihydrolipoyllysine-residue (2-methylpropanoyl)transferase] S-(2-methylpropanoyl)dihydrolipoyllysine. 2-Methyl-1-hydroxypropyl-ThPP + Enzyme N6-(lipoyl)lysine <=> [Dihydrolipoyllysine-residue (2-methylpropanoyl)transferase] S-(2-methylpropanoyl)dihydrolipoyllysine + Thiamin diphosphate (R07600, EC 1.2.4.4). Catalysed by 2-oxoisovalerate dehydrogenase E1 component subunit alpha: 128177964; 2-oxoisovalerate dehydrogenase E1 component subunit beta: 128184969.
  Links Thiamin diphosphate + 4-Methyl-2-oxopentanoate and 3-Methyl-1-hydroxybutyl-ThPP. 4-Methyl-2-oxopentanoate + Thiamin diphosphate <=> 3-Methyl-1-hydroxybutyl-ThPP + CO2 (R07601, EC 1.2.4.4). Catalysed by 2-oxoisovalerate dehydrogenase E1 component subunit alpha: 128177964; 2-oxoisovalerate dehydrogenase E1 component subunit beta: 128184969.
  Links 3-Methyl-1-hydroxybutyl-ThPP + Enzyme N6-(lipoyl)lysine and Thiamin diphosphate + [Dihydrolipoyllysine-residue (2-methylpropanoyl)transferase] S-(3-methylbutanoyl)dihydrolipoyllysine. 3-Methyl-1-hydroxybutyl-ThPP + Enzyme N6-(lipoyl)lysine <=> [Dihydrolipoyllysine-residue (2-methylpropanoyl)transferase] S-(3-methylbutanoyl)dihydrolipoyllysine + Thiamin diphosphate (R07602, EC 1.2.4.4). Catalysed by 2-oxoisovalerate dehydrogenase E1 component subunit alpha: 128177964; 2-oxoisovalerate dehydrogenase E1 component subunit beta: 128184969.
  Links Thiamin diphosphate + (S)-3-Methyl-2-oxopentanoic acid and 2-Methyl-1-hydroxybutyl-ThPP. (S)-3-Methyl-2-oxopentanoic acid + Thiamin diphosphate <=> 2-Methyl-1-hydroxybutyl-ThPP + CO2 (R07603, EC 1.2.4.4). Catalysed by 2-oxoisovalerate dehydrogenase E1 component subunit alpha: 128177964; 2-oxoisovalerate dehydrogenase E1 component subunit beta: 128184969.
  Links 2-Methyl-1-hydroxybutyl-ThPP + Enzyme N6-(lipoyl)lysine and Thiamin diphosphate + [Dihydrolipoyllysine-residue (2-methylpropanoyl)transferase] S-(2-methylbutanoyl)dihydrolipoyllysine. 2-Methyl-1-hydroxybutyl-ThPP + Enzyme N6-(lipoyl)lysine <=> [Dihydrolipoyllysine-residue (2-methylpropanoyl)transferase] S-(2-methylbutanoyl)dihydrolipoyllysine + Thiamin diphosphate (R07604, EC 1.2.4.4). Catalysed by 2-oxoisovalerate dehydrogenase E1 component subunit alpha: 128177964; 2-oxoisovalerate dehydrogenase E1 component subunit beta: 128184969.
  Thiamin diphosphate + 2-Oxoadipate => 4-Carboxy-1-hydroxybutyryl-ThPP. 2-Oxoadipate + Thiamin diphosphate <=> 4-Carboxy-1-hydroxybutyryl-ThPP + CO2 (R13166, EC 1.2.4.-). Catalysed by 2-oxoadipate dehydrogenase E1 component: 128178410.
  4-Carboxy-1-hydroxybutyryl-ThPP + Enzyme N6-(lipoyl)lysine <=> [Dihydrolipoyllysine-residue succinyltransferase] S-glutaryldihydrolipoyllysine + Thiamin diphosphate (R13167, EC 1.2.4.-). Catalysed by 2-oxoadipate dehydrogenase E1 component: 128178410.
  [Dihydrolipoyllysine-residue succinyltransferase] S-glutaryldihydrolipoyllysine => Enzyme N6-(dihydrolipoyl)lysine + Glutaryl-CoA. Glutaryl-CoA + Enzyme N6-(dihydrolipoyl)lysine <=> CoA + [Dihydrolipoyllysine-residue succinyltransferase] S-glutaryldihydrolipoyllysine (R02571, EC 2.3.1.61). Catalysed by 2-oxoglutarate dehydrogenase E2 component (dihydrolipoamide succinyltransferase): 128178973.
  [Dihydrolipoyllysine-residue succinyltransferase] S-succinyldihydrolipoyllysine => Succinyl-CoA + Enzyme N6-(dihydrolipoyl)lysine. Succinyl-CoA + Enzyme N6-(dihydrolipoyl)lysine <=> CoA + [Dihydrolipoyllysine-residue succinyltransferase] S-succinyldihydrolipoyllysine (R02570, EC 2.3.1.61). Catalysed by 2-oxoglutarate dehydrogenase E2 component (dihydrolipoamide succinyltransferase): 128178973.
  Lipoyl-AMP => Enzyme N6-(lipoyl)lysine. Lipoyl-AMP + Lipoyl-carrier protein E2 <=> Enzyme N6-(lipoyl)lysine + AMP (R12450). Catalysed by lipoyltransferase 1: 128166264.

The pathway described above: Lipoic acid metabolism - Magallana angulata (Portugese oyster)
KEGG pathway canu00785
Class: Metabolism > Metabolism of cofactors and vitamins

Modules complete in this genome:
  Glycine cleavage system (M00621)
  Pyruvate oxidation, pyruvate => acetyl-CoA (M00307)
  Lipoic acid biosynthesis, eukaryotes, octanoyl-ACP => dihydrolipoyl-H (M00882)
  Lipoic acid biosynthesis, animals and bacteria, octanoyl-ACP => dihydrolipoyl-H => dihydrolipoyl-E2 (M00883)
